Molybdopterin biosynthesis in Cutibacterium avidum ATCC 25577

Class: Cofactor biosynthesis. Proteins placed by automatic annotation (unreviewed entries).

Member: molybdopterin molybdotransferase (EC 2.10.1.1). Genes: HMPREF9153_1525 (G4CYB8)
  adenylyl-molybdopterin + molybdate = Mo-molybdopterin + AMP + H(+) [RHEA:35047]
